Fructose and mannose metabolism in Magnaporthe oryzae (strain 70-15 / ATCC MYA-4617 / FGSC 8958)
Subsystem of Path2Models BMID000000141944, a genome-scale metabolic model of Magnaporthe oryzae (strain 70-15 / ATCC MYA-4617 / FGSC 8958). It holds 19 reactions and 28 genes.
The model assigns no subsystems; reactions are grouped by the KEGG pathway of their KEGG reaction, so a group may be only a fragment of its pathway. Arrows are two-way because the pipeline did not curate directions.

1. D-fructose-1,6-bisphosphate D-glyceraldehyde-3-phosphate-lyase (glycerone-phosphate-forming), EC 4.1.2.13
   D-fructofuranose 1,6-bisphosphate(4-) <-> D-glyceraldehyde 3-phosphate + glycerone phosphate  (intracellular)
   Genes: MGG_00223 or MGG_03096 or MGG_13895

2. D-glyceraldehyde-3-phosphate aldose-ketose-isomerase, EC 5.3.1.1
   glycerone phosphate <-> D-glyceraldehyde 3-phosphate  (intracellular)
   Genes: MGG_03094 or MGG_08905

3. D-Fructose 1-phosphate D-glyceraldehyde-3-phosphate-lyase, EC 4.1.2.13
   D-glyceraldehyde + glycerone phosphate <-> D-fructofuranose 1-phosphate(2-)  (intracellular)
   Genes: MGG_00223 or MGG_03096 or MGG_13895

4. ATP:D-fructose-6-phosphate 1-phosphotransferase, EC 2.7.1.11
   H(+) + D-fructofuranose 1,6-bisphosphate(4-) + ADP <-> ATP + beta-D-fructofuranose 6-phosphate(2-)  (intracellular)
   Genes: MGG_02653 or MGG_08895

5. D-Fructose-1,6-bisphosphate 1-phosphohydrolase, EC 3.1.3.11
   H2O + D-fructofuranose 1,6-bisphosphate(4-) <-> beta-D-fructofuranose 6-phosphate(2-) + phosphate  (intracellular)
   Genes: MGG_08895 or MGG_02653

6. ATP:D-fructose 6-phosphotransferase, EC 2.7.1.1, 2.7.1.4
   H(+) + ADP + beta-D-fructofuranose 6-phosphate(2-) <-> beta-D-fructofuranose + ATP  (intracellular)
   Genes: MGG_00623 or MGG_03041 or MGG_09289

7. D-Glucitol:NAD+ 2-oxidoreductase, EC 1.1.1.12, 1.1.1.14, 1.1.1.15, 1.1.1.9
   H(+) + NADH(2-) + beta-D-fructofuranose <-> D-glucitol + NAD(+)  (intracellular)
   Genes: MGG_01231

8. D-Mannitol:NAD+ 2-oxidoreductase, EC 1.1.1.11, 1.1.1.67
   H(+) + NADH(2-) + beta-D-fructofuranose <-> D-mannitol + NAD(+)  (intracellular)
   Genes: MGG_10334

9. D-Mannitol-1-phosphate:NAD+ 5-oxidoreductase, EC 1.1.1.140, 1.1.1.17
   H(+) + NADH(2-) + beta-D-fructofuranose 6-phosphate(2-) <-> NAD(+) + D-sorbitol-6-phosphate  (intracellular)
   Genes: MGG_10503

10. D-Fructose 2-phosphate phosphatase, EC 3.1.3.-
   H2O + beta-D-fructofuranose 2-phosphate(2-) <-> beta-D-fructofuranose + phosphate  (intracellular)
   Genes: MGG_02486

11. beta-D-fructose-2,6-bisphosphate 2-phosphohydrolase, EC 3.1.3.25, 3.1.3.46
   H2O + beta-D-fructofuranose 2,6-bisphosphate(4-) <-> beta-D-fructofuranose 6-phosphate(2-) + phosphate  (intracellular)
   Genes: MGG_06524 or MGG_08636

12. ATP:D-fructose-6-phosphate 2-phosphotransferase, EC 2.7.1.105, 2.7.1.11
   H(+) + beta-D-fructofuranose 2,6-bisphosphate(4-) + ADP <-> ATP + beta-D-fructofuranose 6-phosphate(2-)  (intracellular)
   Genes: MGG_08582

13. D-mannose-6-phosphate aldose-ketose-isomerase, EC 5.3.1.8
   beta-D-fructofuranose 6-phosphate(2-) <-> D-mannopyranose 6-phosphate(2-)  (intracellular)
   Genes: MGG_10677

14. ATP:D-mannose 6-phosphotransferase, EC 2.7.1.1, 2.7.1.7
   H(+) + D-mannopyranose 6-phosphate(2-) + ADP <-> D-mannopyranose + ATP  (intracellular)
   Genes: MGG_00623 or MGG_03041 or MGG_09289

15. Protein-N(pai)-phosphohistidine:sugar N(pai)-phosphotransferase, EC 2.7.1.69
   2 H(+) + D-mannopyranose 6-phosphate(2-) + Protein histidine <-> D-mannopyranose + Protein N(pi)-phospho-L-histidine  (intracellular)
   Genes: MGG_00623 or MGG_03041 or MGG_09289

16. D-mannose 6-phosphate 1,6-phosphomutase, EC 5.4.2.8
   alpha-D-mannose 1-phosphate(2-) <-> D-mannopyranose 6-phosphate(2-)  (intracellular)
   Genes: MGG_01637

17. R03234, EC 1.1.1.-
   H(+) + NADPH + L-sorbose 1-phosphate <-> D-glucitol 6-phosphate + NADP(+)  (intracellular)
   Genes: MGG_01713 or MGG_02921 or MGG_03648 or MGG_04076 or MGG_07938 or MGG_09715 or MGG_12116

18. GTP:alpha-D-mannose-1-phosphate guanylyltransferase, EC 2.7.7.13
   H(+) + GTP + alpha-D-mannose 1-phosphate(2-) <-> diphosphate(3-) + GDP-alpha-D-mannose  (intracellular)
   Genes: MGG_01288 or MGG_05936

19. GDP:D-mannose-1-phosphate guanylyltransferase, EC 2.7.7.22
   H(+) + GDP-alpha-D-mannose + phosphate <-> H(+) + GDP(2-) + alpha-D-mannose 1-phosphate(2-)  (intracellular)
   Genes: MGG_01288 or MGG_05936

Genes: MGG_00223, MGG_03096, MGG_13895, MGG_03094, MGG_08905, MGG_02653, MGG_08895, MGG_01231, MGG_10334, MGG_02486, MGG_00623, MGG_03041, MGG_09289, MGG_06524, MGG_08636, MGG_08582, MGG_10503, MGG_10677, MGG_01637, MGG_01288, MGG_05936, MGG_01713, MGG_02921, MGG_03648, MGG_04076, MGG_07938, MGG_09715, MGG_12116